Organism: Actinidia chinensis
Source: MapMan bin assignment (PLAZA 5.0)

Genes assigned to this bin (4):
Actinidia19376, Actinidia08850, Actinidia22444, Actinidia16199

MapMan bin: Chromatin organisation > post-translational histone modification > histone lysine methylation > JmjC group histone demethylase activities > histone demethylase (PKDM9)
Identifier: 12.3.3.8.6
Parent bin: Chromatin organisation > post-translational histone modification > histone lysine methylation > JmjC group histone demethylase activities
